Alpha-ribazole biosynthesis in Actinosynnema mirum DSM 43827

Class: Nucleoside biosynthesis. Proteins placed by automatic annotation (unreviewed entries).

Sub-pathway: alpha-ribazole from 5,6-dimethylbenzimidazole
Step 1 of 2: nicotinate-nucleotide--dimethylbenzimidazole phosphoribosyltransferase (EC 2.4.2.21). Genes: cobT (Amir_1358, C6W9E7)
  5,6-dimethylbenzimidazole + nicotinate beta-D-ribonucleotide = alpha-ribazole 5'-phosphate + nicotinate + H(+) [RHEA:11196]
